Hexose metabolism in Blautia faecicola

Class: Carbohydrate metabolism. Proteins placed by automatic annotation (unreviewed entries).

Member: aldose 1-epimerase (EC 5.1.3.3). Genes: ETP43_08565 (A0A4Q1RHV4)
  alpha-D-glucose = beta-D-glucose [RHEA:10264]
